A KEGG organism pathway
Organism: Neobacillus mesonae (Prokaryotes > Bacteria > Bacilli > Neobacillus)
The steps and any description are KEGG's general ones. This genome's genes are matched to them by orthology.

## Reactions
4-Hydroxy-2-oxopentanoate => Pyruvate + Acetaldehyde. Acetaldehyde + Pyruvate <=> 4-Hydroxy-2-oxopentanoate (R00750, EC 4.1.3.39). Catalysed by 4-hydroxy 2-oxovalerate aldolase: CHR53_25220.
4-Methylcatechol => 2-Hydroxy-5-methyl-cis,cis-muconic semialdehyde. 4-Methylcatechol + Oxygen <=> 2-Hydroxy-5-methyl-cis,cis-muconic semialdehyde (R05295, EC 1.13.11.2). Catalysed by catechol 2,3-dioxygenase: CHR53_24010.
2-Hydroxy-5-methyl-cis,cis-muconate <=> 2-Oxo-5-methyl-cis-muconate (R05389, EC 5.3.2.6). Catalysed by 4-oxalocrotonate tautomerase: CHR53_27280.
2,3-Dihydroxytoluene => 2-Hydroxy-6-keto-2,4-heptadienoate. 2,3-Dihydroxytoluene + Oxygen <=> 2-Hydroxy-6-keto-2,4-heptadienoate (R04089, EC 1.13.11.2). Catalysed by catechol 2,3-dioxygenase: CHR53_24010.

Name of this pathway: Xylene degradation - Neobacillus mesonae
KEGG pathway nmk00622
Class: Metabolism > Xenobiotics biodegradation and metabolism
